L-valine degradation in Streptomyces pratensis ATCC 33331

Class: Amino-acid degradation. Proteins placed by automatic annotation (unreviewed entries).

Member: valine dehydrogenase (NAD(+)) (EC 1.4.1.23). Genes: Sfla_3000 (A0A8D4BBU6)
  L-valine + NAD(+) + H2O = 3-methyl-2-oxobutanoate + NH4(+) + NADH + H(+) [RHEA:30763]
